L-phenylalanine degradation VI (Stickland reaction) in Roseitalea porphyridii
Subsystem of Roseitalea-porphyridii (paromita98/RECONSTRUCTION-OF-GENOME-SCALE-METABOLIC-MODEL), a genome-scale metabolic model of Roseitalea porphyridii. It holds 19 reactions and 5 genes.

- 2-Oxoglutarate + L-Tryptophan <-> L-Glutamate + Indolepyruvate in the cytosol. L-Tryptophan:2-oxoglutarate aminotransferase (EC 2.6.1.1, 2.6.1.57, 2.6.1.27), encoded by NZ_CP036532_1_2778055_2776880 or NZ_CP036532_1_3059299_3058163.
- 2-Oxoglutarate + L-Phenylalanine <-> L-Glutamate + Phenylpyruvate in the cytosol. L-Phenylalanine:2-oxoglutarate aminotransferase (EC 2.6.1.1, 2.6.1.57, 2.6.1.27), encoded by NZ_CP036532_1_2003136_2001997 or NZ_CP036532_1_2778055_2776880 or NZ_CP036532_1_3059299_3058163.
- 2-Oxoglutarate + 5-Hydroxy-L-tryptophan <-> L-Glutamate + 5-Hydroxyindolepyruvate in the cytosol. 5-Hydroxy-L-tryptophan:2-oxoglutarate aminotransferase (EC 2.6.1.1, 2.6.1.57, 2.6.1.27), encoded by NZ_CP036532_1_2778055_2776880 or NZ_CP036532_1_3059299_3058163.
- NAD + PLCT <-> H+ + NADH + Phenylpyruvate in the cytosol. Phenyllactate:NAD+ oxidoreductase (EC 1.1.1.110, 1.1.1.222), no gene assigned.
- NADP + PLCT <-> H+ + NADPH + Phenylpyruvate in the cytosol. Phenyllactate:NADP+ oxidoreductase (EC 1.1.1.110, 1.1.1.222), no gene assigned.
- NAD + Indolelactate <-> H+ + NADH + Indolepyruvate in the cytosol. Indolelactate:NAD+ oxidoreductase (EC 1.1.1.110, 1.1.1.222), no gene assigned.
- NAD + HPL <-> H+ + NADH + p-hydroxyphenylpyruvate in the cytosol. 4-hydroxyphenyllactate:NAD+ oxidoreductase (EC 1.1.1.110, 1.1.1.222), no gene assigned.
- NAD + (R)-3-(4-Hydroxyphenyl)lactate <-> H+ + NADH + p-hydroxyphenylpyruvate in the cytosol. (R)-3-(4-hydroxyphenyl)lactate:NAD+ 2-oxidoreductase (EC 1.1.1.110, 1.1.1.222), no gene assigned.
- NADP + HPL <-> H+ + NADPH + p-hydroxyphenylpyruvate in the cytosol. 4-Hydroxyphenyllactate:NADP+ oxidoreductase (EC 1.1.1.110, 1.1.1.222), no gene assigned.
- NADP + (R)-3-(4-Hydroxyphenyl)lactate <-> H+ + NADPH + p-hydroxyphenylpyruvate in the cytosol. (R)-3-(4-hydroxyphenyl)lactate:NADP+ 2-oxidoreductase (EC 1.1.1.110, 1.1.1.222), no gene assigned.
- H+ + PLCT + Cinnamoyl-CoA -> (E)-Cinnamate + (R)-Phenyllactyl-CoA in the cytosol. (E)-cinnamoyl-CoA:(R)-phenyllactate CoA-transferase (EC 2.8.3.17), no gene assigned.
- (E)-Cinnamate + ETF-Reduced -> H+ + ETF-Oxidized + Phenylpropanoate in the cytosol. 3-(aryl)acrylate reductase (EC 1.3.8.15), encoded by NZ_CP036532_1_2099813_2098671 or NZ_CP036532_1_902110_903243.
- (R)-Phenyllactyl-CoA -> H2O + H+ + Cinnamoyl-CoA in the cytosol. (R)-3-(aryl)lactoyl-CoA dehydratase (EC 4.2.1.175), no gene assigned.
- (R)-3-(indol-3-yl)lactoyl-CoA -> H2O + (E)-3-(indol-3-yl)acryloyl-CoA in the cytosol. (R)-3-(aryl)lactoyl-CoA dehydratase (EC 4.2.1.175), no gene assigned.
- Indolelactate + (E)-3-(indol-3-yl)acryloyl-CoA <-> (R)-3-(indol-3-yl)lactoyl-CoA + (2E)-3-(1H-indol-3-yl)prop-2-enoate in the cytosol. 3-(aryl)acryloyl-CoA:(R)-3-(aryl)lactate CoA-transferase (EC 2.8.3.17), no gene assigned.
- ETF-Reduced + (2E)-3-(1H-indol-3-yl)prop-2-enoate -> H+ + ETF-Oxidized + 3-(1H-indol-3-yl)propanoate in the cytosol. 3-(aryl)acrylate reductase (EC 1.3.8.15), encoded by NZ_CP036532_1_2099813_2098671 or NZ_CP036532_1_902110_903243.
- (2R)-2-hydroxy-3-(4-hydroxyphenyl)propanoyl-CoA -> H2O + 4-Coumaroyl-CoA in the cytosol. (R)-3-(aryl)lactoyl-CoA dehydratase (EC 4.2.1.175), no gene assigned.
- 4-Coumaroyl-CoA + (R)-3-(4-Hydroxyphenyl)lactate <-> 4-Coumarate + (2R)-2-hydroxy-3-(4-hydroxyphenyl)propanoyl-CoA in the cytosol. 3-(aryl)acryloyl-CoA:(R)-3-(aryl)lactate CoA-transferase (EC 2.8.3.17), no gene assigned.
- 4-Coumarate + ETF-Reduced -> H+ + ETF-Oxidized + Phloretate in the cytosol. 3-(aryl)acrylate reductase (EC 1.3.8.15), encoded by NZ_CP036532_1_2099813_2098671 or NZ_CP036532_1_902110_903243.